Protein translocation > nucleus > nucleocytoplasmic transport > nuclear pore complex (NPC) > transmembrane ring
Utricularia gibba, MapMan bin assignment (PLAZA 5.0)

Identifier: 23.5.1.1.4
Parent bin: Protein translocation > nucleus > nucleocytoplasmic transport > nuclear pore complex (NPC)
Child terms with annotated genes: Protein translocation > nucleus > nucleocytoplasmic transport > nuclear pore complex (NPC) > transmembrane ring > nucleoporin (GP210) (2); Protein translocation > nucleus > nucleocytoplasmic transport > nuclear pore complex (NPC) > transmembrane ring > nucleoporin (NDC1) (2)

Protein translocation > nucleus > nucleocytoplasmic transport > nuclear pore complex (NPC) > transmembrane ring > nucleoporin (GP210) (2):
unitig_748.g6983, unitig_748.g6984

Protein translocation > nucleus > nucleocytoplasmic transport > nuclear pore complex (NPC) > transmembrane ring > nucleoporin (NDC1) (2):
unitig_750.g28451, unitig_750.g28452
